Path2Models BMID000000140938: Zeatin biosynthesis
Organism: Paramecium tetraurelia strain d4-2
1 reaction and 3 genes.
The model assigns no subsystems; reactions are grouped by the KEGG pathway of their KEGG reaction, so a group may be only a fragment of its pathway. Arrows are two-way because the pipeline did not curate directions.

1. delta2-isopentenyl-diphosphate:tRNA isopentenyltransferase (MNXR59223_i), EC 2.5.1.75, 2.5.1.8
   Dimethylallyl diphosphate + polynucleotide ⇌ diphosphate(3-) + tRNA containing 6-isopentenyladenosine  (intracellular)
   Genes: GSPATT00010156001 or GSPATT00030560001 or GSPATT00037654001

Genes: GSPATT00010156001, GSPATT00030560001, GSPATT00037654001